Na+-translocating Fd:NADH oxidoreductase in Desulfocapsa sulfexigens DSM 10523

Genome GCF_000341395.1 (Thermodesulfobacteriota); 1 of 6 orthologous groups present.

- RnfB, Na+-translocating ferredoxin:NAD+ oxidoreductase RNF, RnfB subunit (COG2878; EC 7.2.1.2): UWK_RS08195 (WP_015403899.1, 149 aa)
  2 reduced [2Fe-2S]-[ferredoxin] + Na(+)(in) + NAD(+) + H(+) = 2 oxidized [2Fe-2S]-[ferredoxin] + Na(+)(out) + NADH
Not found in this genome: RnfA (COG4657), RnfC (COG4656), RnfD (COG4658), RnfE (COG4660), RnfG (COG4659)
